6-hydroxymethyl-dihydropterin diphosphate biosynthesis I in Ectocarpus fasciculatus
Subsystem of 16bestgem Ectocarpus fasciculatus MALE, a genome-scale metabolic model of Ectocarpus fasciculatus. It holds 3 reactions and 2 genes.

reaction | equation | compartment | EC | gene rule | PMID
GTP 7,8-8,9-dihydrolase | GTP + H2O → H+ + formate + 7,8-dihydroneopterin 3'-triphosphate | cytosol | - | E_fasciculatus_M_contig98_19048_1 | -
2-Amino-4-hydroxy-6-(D-erythro-1,2,3-trihydroxypropyl)-7,8- | D-erythro-7,8-dihydroneopterin → glycolaldehyde + 6-(hydroxymethyl)-7,8-dihydropterin | cytosol | - | E_fasciculatus_M_contig151_4054_1 | -
ATP:2-amino-4-hydroxy-6-hydroxymethyl-7,8-dihydropteridine | 6-(hydroxymethyl)-7,8-dihydropterin + ATP → H+ + (7,8-dihydropterin-6-yl)methyl diphosphate + AMP | cytosol | - | E_fasciculatus_M_contig151_4054_1 | -